Pyruvate oxidation in Candidatus Karelsulcia muelleri PUNC

Genome GCF_001447915.1 (Bacteroidota); 6 of 10 orthologous groups present.

- AcoB, Pyruvate/2-oxoglutarate/acetoin dehydrogenase complex, dehydrogenase (E1) component, beta subunit (COG0022; EC 1.2.4.1): ASU30_RS00575 (WP_020931703.1, 323 aa)
- AceF, Pyruvate/2-oxoglutarate dehydrogenase complex, dihydrolipoamide acyltransferase (E2) component (COG0508; EC 2.3.1.12): ASU30_RS00460 (WP_020931683.1, 370 aa), ASU30_RS00780 (WP_020931739.1, 367 aa)
- PorA, Pyruvate:ferredoxin oxidoreductase or related 2-oxoacid:ferredoxin oxidoreductase, alpha subunit (COG0674; EC 1.2.7.1): ASU30_RS00325 (WP_075047567.1, 578 aa)
- PorB, Pyruvate:ferredoxin oxidoreductase or related 2-oxoacid:ferredoxin oxidoreductase, beta subunit (COG1013; EC 1.2.7.1): ASU30_RS01000 (WP_020931594.1, 289 aa)
- PorG, Pyruvate:ferredoxin oxidoreductase or related 2-oxoacid:ferredoxin oxidoreductase, gamma subunit (COG1014; EC 1.2.7.1): ASU30_RS00325 (WP_075047567.1, 578 aa)
- AcoA, TPP-dependent pyruvate or acetoin dehydrogenase subunit alpha (COG1071; EC 1.2.4.1): ASU30_RS00775 (WP_020931738.1, 334 aa)
Not found in this genome: PorD (COG1144), PflD (COG1882), AceE (COG2609), PDC1 (COG3961)
